A KEGG organism pathway
Organism: Elizabethkingia sp. 2-6 (Prokaryotes > Bacteria > Bacteroidota > Elizabethkingia)
The steps and any description are KEGG's general ones. This genome's genes are matched to them by orthology.

## Reaction sequence 1
(1) L-Aspartate => 4-Phospho-L-aspartate. ATP + L-Aspartate <=> ADP + 4-Phospho-L-aspartate (R00480, EC 2.7.2.4). Catalysed by aspartate kinase: FCS00_16395, FCS00_15540; bifunctional aspartokinase / homoserine dehydrogenase 1: thrA (FCS00_12845), thrA (FCS00_19890).
(2) 4-Phospho-L-aspartate => L-Aspartate 4-semialdehyde. L-Aspartate 4-semialdehyde + Orthophosphate + NADP+ <=> 4-Phospho-L-aspartate + NADPH + H+ (R02291, EC 1.2.1.11). Catalysed by aspartate-semialdehyde dehydrogenase: FCS00_11905.
(3) L-Aspartate 4-semialdehyde <=> L-Homoserine. L-Homoserine + NAD+ <=> L-Aspartate 4-semialdehyde + NADH + H+ (R01773, EC 1.1.1.3). Catalysed by bifunctional aspartokinase / homoserine dehydrogenase 1: thrA. Alternatively: L-Homoserine + NADP+ <=> L-Aspartate 4-semialdehyde + NADPH + H+ (R01775, EC 1.1.1.3). Catalysed by bifunctional aspartokinase / homoserine dehydrogenase 1: thrA.
(4) L-Homoserine => O-Phospho-L-homoserine. ATP + L-Homoserine <=> ADP + O-Phospho-L-homoserine (R01771, EC 2.7.1.39). Catalysed by homoserine kinase: FCS00_19885.
(5) O-Phospho-L-homoserine => L-Threonine. O-Phospho-L-homoserine + H2O <=> L-Threonine + Orthophosphate (R01466, EC 4.2.3.1). Catalysed by threonine synthase: thrC (FCS00_19880).

## Reaction sequence 2
(1) Glycine + Lipoylprotein <=> [Protein]-S8-aminomethyldihydrolipoyllysine + CO2 (R03425, EC 1.4.4.2). Catalysed by glycine cleavage system P protein (glycine dehydrogenase): gcvP (FCS00_18190).
(2) [Protein]-S8-aminomethyldihydrolipoyllysine + Tetrahydrofolate <=> Dihydrolipoylprotein + 5,10-Methylenetetrahydrofolate + Ammonia (R04125, EC 2.1.2.10). Catalysed by glycine cleavage system T protein (aminomethyltransferase): gcvT (FCS00_00750).
(3) Dihydrolipoylprotein => Lipoylprotein. Dihydrolipoylprotein + NAD+ <=> Lipoylprotein + NADH + H+ (R03815, EC 1.8.1.4). Catalysed by dihydrolipoyl dehydrogenase: lpdA (FCS00_19145), lpdA (FCS00_06615), lpdA (FCS00_18445).
(4) From the substrate of step 2: Glycine + Tetrahydrofolate => Ammonia + 5,10-Methylenetetrahydrofolate. Glycine + Tetrahydrofolate + NAD+ <=> 5,10-Methylenetetrahydrofolate + Ammonia + CO2 + NADH + H+ (R01221, EC 1.4.1.27). Catalysed by glycine cleavage system P protein (glycine dehydrogenase): gcvP; dihydrolipoyl dehydrogenase: lpdA; glycine cleavage system T protein (aminomethyltransferase): gcvT; glycine cleavage system H protein: gcvH (FCS00_13735), gcvH (FCS00_14090).

## Reaction sequence 3 (genes listed for only part of it)
(1) 3-Phospho-D-glycerate <=> 3-Phosphonooxypyruvate. 3-Phospho-D-glycerate + NAD+ <=> 3-Phosphonooxypyruvate + NADH + H+ (R01513, EC 1.1.1.95). Catalysed by D-3-phosphoglycerate dehydrogenase / 2-oxoglutarate reductase: FCS00_19170, FCS00_11765, FCS00_00720.
(2) 3-Phosphonooxypyruvate <=> O-Phospho-L-serine. O-Phospho-L-serine + 2-Oxoglutarate <=> 3-Phosphonooxypyruvate + L-Glutamate (R04173, EC 2.6.1.52). Catalysed by phosphoserine aminotransferase: serC (FCS00_19175).
(3) O-Phospho-L-serine => L-Serine. Reaction R00582. No gene is listed for this step.

## Further reactions
* Glycine <=> L-Serine. 5,10-Methylenetetrahydrofolate + Glycine + H2O <=> Tetrahydrofolate + L-Serine (R00945, EC 2.1.2.1). Catalysed by glycine hydroxymethyltransferase: FCS00_14645.
* L-Serine => Pyruvate. L-Serine <=> Pyruvate + Ammonia (R00220, EC 4.3.1.17, 4.3.1.19). Catalysed by L-serine dehydratase: FCS00_16730; threonine dehydratase: ilvA (FCS00_14120).
* L-Serine + L-Homocysteine => L-Cystathionine. L-Serine + L-Homocysteine <=> L-Cystathionine + H2O (R01290, EC 4.2.1.22). Catalysed by cystathionine beta-synthase: FCS00_05625, FCS00_18115.
* L-2,4-Diaminobutanoate => 1,3-Diaminopropane. L-2,4-Diaminobutanoate <=> 1,3-Diaminopropane + CO2 (R07650, EC 4.1.1.86). Catalysed by L-2,4-diaminobutyrate decarboxylase: FCS00_19680.
* L-Threonine <=> Glycine. L-Threonine <=> Glycine + Acetaldehyde (R00751, EC 4.1.2.48). Catalysed by threonine aldolase: FCS00_19230, FCS00_14965.
* Glycine <=> L-2-Amino-3-oxobutanoic acid. Acetyl-CoA + Glycine <=> CoA + L-2-Amino-3-oxobutanoic acid (R00371, EC 2.3.1.29). Catalysed by glycine C-acetyltransferase: FCS00_19080, FCS00_18110.
* Glycine <=> L-Allothreonine. L-Allothreonine <=> Glycine + Acetaldehyde (R06171, EC 4.1.2.48). Catalysed by threonine aldolase: FCS00_19230, FCS00_14965.
* L-Threonine => 2-Oxobutanoate. L-Threonine <=> 2-Oxobutanoate + Ammonia (R00996, EC 4.3.1.19). Catalysed by threonine dehydratase: ilvA.
* L-Serine => L-Cysteine. L-Serine + Hydrogen sulfide <=> L-Cysteine + H2O (R00891, EC 4.2.1.22). Catalysed by cystathionine beta-synthase: FCS00_05625, FCS00_18115.
* L-Serine => Phosphatidylserine. CDP-diacylglycerol + L-Serine <=> CMP + Phosphatidylserine (R01800, EC 2.7.8.8). Catalysed by CDP-diacylglycerol---serine O-phosphatidyltransferase: FCS00_08515.
* L-Serine => L-Tryptophan. L-Serine + Indoleglycerol phosphate <=> L-Tryptophan + D-Glyceraldehyde 3-phosphate + H2O (R02722, EC 4.2.1.20). Catalysed by tryptophan synthase alpha chain: FCS00_00420; tryptophan synthase beta chain: trpB (FCS00_00415).
* 2-Phospho-D-glycerate <=> 3-Phospho-D-glycerate (R01518, EC 5.4.2.12). Catalysed by 2,3-bisphosphoglycerate-independent phosphoglycerate mutase: FCS00_19265.

The pathway described above: Glycine, serine and threonine metabolism - Elizabethkingia sp. 2-6
KEGG pathway elz00260
Class: Metabolism > Amino acid metabolism

## Modules complete in this genome
* Threonine biosynthesis, aspartate => homoserine => threonine (M00018)
* Glycine cleavage system (M00621)
